Organism: Zea mays
Source: MapMan bin assignment (PLAZA 5.0)

Genes assigned to this bin (9):
- LOC100192480 (uncharacterized LOC100192480)
- LOC100272972 (uncharacterized LOC100272972)
- LOC100274279 (sodium/hydrogen exchanger)
- LOC100383429 (sodium/hydrogen exchanger)
- LOC103633540 (sodium/hydrogen exchanger 2-like)
- LOC103638329 (sodium/hydrogen exchanger 4)
- Zm00001eb009800
- Zm00001eb324800
- Zm00001eb429050

MapMan bin: Solute transport > carrier-mediated transport > CPA superfamily > CPA-1 family > proton:cation antiporter (NHX)
Identifier: 24.2.8.1.1
Parent bin: Solute transport > carrier-mediated transport > CPA superfamily > CPA-1 family
